Heme O biosynthesis in Streptomyces variegatus

Class: Porphyrin-containing compound metabolism. Proteins placed by automatic annotation (unreviewed entries).

Sub-pathway: heme O from protoheme
Step 1 of 1: heme o synthase (EC 2.5.1.141). Genes: ctaB (UK15_38490, A0A0M2GGE0)
  heme b + (2E,6E)-farnesyl diphosphate + H2O = Fe(II)-heme o + diphosphate [RHEA:28070]
